Glutamate metabolism in Comamonas kerstersii 8943
Subsystem of EMBL GEMs Comamonas kerstersii 8943, a genome-scale metabolic model of Comamonas kerstersii 8943. It holds 7 reactions and 8 genes.
The model file names no subsystems; reactions are grouped by the subsystem or pathway that their identifiers have in BiGG, VMH, KEGG or MetaCyc, so a group may be only a fragment of its pathway.

1. Glutaminase (GLUNpp), EC 6.3.5.5
   L-Glutamine + H2O → L-Glutamate + Ammonium  (periplasm)
   Genes: B5M06_RS12315

2. Glutamine synthetase (GLNS), EC 6.3.1.2
   ATP + L-Glutamate + Ammonium → ADP + L-Glutamine + H+ + Phosphate  (cytosol)
   Genes: glnA

3. Glutaminase (GLUN), EC 6.3.5.5
   L-Glutamine + H2O → L-Glutamate + Ammonium  (cytosol)
   Genes: glsA or B5M06_RS12315

4. Glutamate Decarboxylase (GLUDC), EC 4.1.1.15
   L-Glutamate + H+ → 4-Aminobutanoate + CO2  (cytosol)
   Genes: gad

5. Glutamate dehydrogenase  NAD (GLUDxi), EC 1.4.1.4
   L-Glutamate + H2O + NAD+ → 2-Oxoglutarate + H+ + NADH + Ammonium  (cytosol)
   Genes: gdhA or B5M06_RS05535

6. Glutamate dehydrogenase (NADP) (GLUDy), EC 1.4.1.4
   L-Glutamate + H2O + NADP+ ⇌ 2-Oxoglutarate + H+ + NADPH + Ammonium  (cytosol)
   Genes: gdhA or B5M06_RS05535

7. Glutamate synthase (NADPH) (GLUSy), EC 1.4.1.13
   2-Oxoglutarate + L-Glutamine + H+ + NADPH → 2 L-Glutamate + NADP+  (cytosol)
   Genes: B5M06_RS07770 and B5M06_RS07775

Genes: glnA, gad, gdhA, B5M06_RS05535, glsA, B5M06_RS12315, B5M06_RS07770, B5M06_RS07775